Membrane Lipid Metabolism in Megasphaera cerevisiae DSM 20462
Subsystem of EMBL GEMs Megasphaera cerevisiae DSM 20462, a genome-scale metabolic model of Megasphaera cerevisiae DSM 20462. It holds 35 reactions and 13 genes.
The model file names no subsystems; reactions are grouped by the subsystem or pathway that their identifiers have in BiGG, VMH, KEGG or MetaCyc, so a group may be only a fragment of its pathway.

reaction | equation | compartment | EC | gene rule | PMID
Acetyl-CoA C-acyltransferase (decanoyl-CoA) (r) | 3-Oxododecanoyl-CoA + CoA => Acetyl-CoA + Decanoyl-CoA (n-C10:0CoA) | cytosol | 2.3.1.9 | B5D51_RS08410 [WP_048514088_1] | -
Acetyl-CoA C-acetyltransferase | 2 Acetyl-CoA <=> Acetoacetyl-CoA + CoA | cytosol | 2.3.1.9 | B5D51_RS08410 [WP_048514088_1] or B5D51_RS08405 [WP_048514089_1] | -
Acetyl-CoA C-acyltransferase (butanoyl-CoA) (r) | Acetyl-CoA + Butanoyl-CoA <=> 3-Oxohexanoyl-CoA + CoA | cytosol | 2.3.1.9 | B5D51_RS08410 [WP_048514088_1] or B5D51_RS08405 [WP_048514089_1] | -
Acetyl-CoA C-acyltransferase (hexanoyl-CoA) (r) | Acetyl-CoA + Hexanoyl-CoA (n-C6:0CoA) <=> 3-Oxooctanoyl-CoA + CoA | cytosol | 2.3.1.9 | B5D51_RS08410 [WP_048514088_1] | -
Acetyl-CoA C-acyltransferase (octanoyl-CoA) (r) | Acetyl-CoA + Octanoyl-CoA (n-C8:0CoA) <=> 3-Oxodecanoyl-CoA + CoA | cytosol | 2.3.1.9 | B5D51_RS08410 [WP_048514088_1] | -
Acetyl-CoA C-acyltransferase (dodecanoyl-CoA) (r) | Acetyl-CoA + Dodecanoyl-CoA (n-C12:0CoA) <=> 3-Oxotetradecanoyl-CoA + CoA | cytosol | 2.3.1.9 | B5D51_RS08410 [WP_048514088_1] | -
Acetyl-CoA C-acyltransferase (tetradecanoyl-CoA) (r) | Acetyl-CoA + Tetradecanoyl-CoA (n-C14:0CoA) <=> 3-Oxohexadecanoyl-CoA + CoA | cytosol | 2.3.1.9 | B5D51_RS08410 [WP_048514088_1] | -
Acetyl-CoA acyltransferase (hexadecanoyl-CoA), (r) | 3-Oxooctadecanoyl-CoA + CoA <=> Acetyl-CoA + Palmitoyl-CoA (n-C16:0CoA) | cytosol | - | B5D51_RS08410 [WP_048514088_1] | -
Acetyl-CoA carboxylase | Acetyl-CoA + ATP + Bicarbonate => ADP + H+ + Malonyl-CoA + Phosphate | cytosol | 6.4.1.2 | B5D51_RS14765 [WP_048515574_1] and mmdA [WP_048515576_1] | -
Malonyl-CoA-ACP transacylase | Acyl carrier protein + Malonyl-CoA <=> CoA + Malonyl-[acyl-carrier protein] | cytosol | 2.3.1.86 | fabD [WP_048513721_1] or (B5D51_RS07580 [WP_048513719_1] and fabD [WP_048513721_1]) | -
Fatty acid biosynthesis (n-C14:0) | Acetoacetyl-ACP + 17 H+ + 5 Malonyl-[acyl-carrier protein] + 12 NADPH => 5 Acyl carrier protein + 5 CO2 + 6 H2O + Myristoyl-ACP (n-C14:0ACP) + 12 NADP+ | cytosol | - | - | -
Acetyl-CoA ACP transacylase | Acyl carrier protein + Acetyl-CoA <=> Acetyl-ACP + CoA | cytosol | 2.3.1.86 | fabF [WP_048513717_1] or B5D51_RS07565 [WP_048513722_1] | -
Beta-ketoacyl-ACP synthase | Acetyl-ACP + H+ + Malonyl-[acyl-carrier protein] => Acyl carrier protein + Acetoacetyl-ACP + CO2 | cytosol | 2.3.1.86 | fabF [WP_048513717_1] or B5D51_RS07565 [WP_048513722_1] | -
Beta-ketoacyl-ACP synthase (2) | Acetyl-CoA + H+ + Malonyl-[acyl-carrier protein] => Acetoacetyl-ACP + CO2 + CoA | cytosol | 2.3.1.180 | fabF [WP_048513717_1] or B5D51_RS07565 [WP_048513722_1] | -
Malonyl-ACP decarboxylase | H+ + Malonyl-[acyl-carrier protein] => Acetyl-ACP + CO2 | cytosol | 4.1.1.87 | fabF [WP_048513717_1] or B5D51_RS07565 [WP_048513722_1] | -
Acyl-CoA dehydrogenase (hexadecanoyl-CoA) | FAD + Palmitoyl-CoA (n-C16:0CoA) <=> FADH2 + Trans-Hexadec-2-enoyl-CoA | cytosol | 1.3.99.3 | B5D51_RS16815 [WP_074502828_1] | -
3-cis-2-trans-enoyl-CoA isomerase | Hexadecenoyl-CoA (n-C16:1CoA) <=> Trans-Hexadec-2-enoyl-CoA | cytosol | 5.3.3.8 | B5D51_RS05510 [WP_048513079_1] or B5D51_RS00370 [WP_048513249_1] or B5D51_RS11195 [WP_048514882_1] | -
3-hydroxyacyl-CoA dehydratase (3-hydroxyhexadecanoyl-CoA) | (S)-3-Hydroxyhexadecanoyl-CoA <=> H2O + Trans-Hexadec-2-enoyl-CoA | cytosol | 4.2.1.74 | B5D51_RS05510 [WP_048513079_1] or B5D51_RS00370 [WP_048513249_1] or B5D51_RS11195 [WP_048514882_1] | -
Acyl-CoA dehydrogenase (decanoyl-CoA) | Decanoyl-CoA (n-C10:0CoA) + FAD <=> Trans-Dec-2-enoyl-CoA + FADH2 | cytosol | 1.3.99.3 | B5D51_RS16815 [WP_074502828_1] | -
3-hydroxyacyl-CoA dehydratase (3-hydroxydecanoyl-CoA) | (S)-3-Hydroxydecanoyl-CoA <=> Trans-Dec-2-enoyl-CoA + H2O | cytosol | 4.2.1.74 | B5D51_RS05510 [WP_048513079_1] or B5D51_RS00370 [WP_048513249_1] or B5D51_RS11195 [WP_048514882_1] | -
Acyl-CoA dehydrogenase (butanoyl-CoA) | Butanoyl-CoA + FAD <=> Crotonoyl-CoA + FADH2 | cytosol | 1.3.99.3 | B5D51_RS16815 [WP_074502828_1] | -
3-hydroxyacyl-CoA dehydratase (3-hydroxybutanoyl-CoA) | (S)-3-Hydroxybutanoyl-CoA <=> Crotonoyl-CoA + H2O | cytosol | 4.2.1.55 | B5D51_RS05510 [WP_048513079_1] or B5D51_RS00370 [WP_048513249_1] or B5D51_RS11195 [WP_048514882_1] | -
Acyl-CoA dehydrogenase (hexanoyl-CoA) | FAD + Hexanoyl-CoA (n-C6:0CoA) <=> FADH2 + Trans-Hex-2-enoyl-CoA | cytosol | 1.3.99.3 | B5D51_RS16815 [WP_074502828_1] | -
3-hydroxyacyl-CoA dehydratase (3-hydroxyhexanoyl-CoA) | (S)-3-Hydroxyhexanoyl-CoA <=> H2O + Trans-Hex-2-enoyl-CoA | cytosol | 4.2.1.74 | B5D51_RS05510 [WP_048513079_1] or B5D51_RS00370 [WP_048513249_1] or B5D51_RS11195 [WP_048514882_1] | -
Acyl-CoA dehydrogenase (octanoyl-CoA) | FAD + Octanoyl-CoA (n-C8:0CoA) <=> FADH2 + Trans-Oct-2-enoyl-CoA | cytosol | 1.3.99.3 | B5D51_RS16815 [WP_074502828_1] | -
3-hydroxyacyl-CoA dehydratase (3-hydroxyoctanoyl-CoA) | (S)-3-Hydroxyoctanoyl-CoA <=> H2O + Trans-Oct-2-enoyl-CoA | cytosol | 4.2.1.74 | B5D51_RS05510 [WP_048513079_1] or B5D51_RS00370 [WP_048513249_1] or B5D51_RS11195 [WP_048514882_1] | -
Acyl-CoA dehydrogenase (dodecanoyl-CoA) | Dodecanoyl-CoA (n-C12:0CoA) + FAD => Trans-Dodec-2-enoyl-CoA + FADH2 | cytosol | 1.3.99.3 | B5D51_RS16815 [WP_074502828_1] | -
3-hydroxyacyl-CoA dehydratase (3-hydroxydodecanoyl-CoA) | (S)-3-Hydroxydodecanoyl-CoA <=> Trans-Dodec-2-enoyl-CoA + H2O | cytosol | 4.2.1.74 | B5D51_RS05510 [WP_048513079_1] or B5D51_RS00370 [WP_048513249_1] or B5D51_RS11195 [WP_048514882_1] | -
Acyl-CoA dehydrogenase (tetradecanoyl-CoA) | FAD + Tetradecanoyl-CoA (n-C14:0CoA) <=> FADH2 + Trans-Tetradec-2-enoyl-CoA | cytosol | 1.3.99.3 | B5D51_RS16815 [WP_074502828_1] | -
3-cis-2-trans-enoyl-CoA isomerase | Tetradecenoyl-CoA (n-C14:1CoA) <=> Trans-Tetradec-2-enoyl-CoA | cytosol | 5.3.3.8 | B5D51_RS05510 [WP_048513079_1] or B5D51_RS00370 [WP_048513249_1] or B5D51_RS11195 [WP_048514882_1] | -
3-hydroxyacyl-CoA dehydratase (3-hydroxytetradecanoyl-CoA) | (S)-3-Hydroxytetradecanoyl-CoA <=> H2O + Trans-Tetradec-2-enoyl-CoA | cytosol | 4.2.1.74 | B5D51_RS05510 [WP_048513079_1] or B5D51_RS00370 [WP_048513249_1] or B5D51_RS11195 [WP_048514882_1] | -
Acyl-CoA dehydrogenase (octadecanoyl-CoA) | FAD + Stearoyl-CoA (n-C18:0CoA) <=> FADH2 + Trans-Octadec-2-enoyl-CoA | cytosol | - | B5D51_RS16815 [WP_074502828_1] | -
3-cis-2-trans-enoyl-CoA isomerase | Octadecenoyl-CoA (n-C18:1CoA) <=> Trans-Octadec-2-enoyl-CoA | cytosol | 5.3.3.8 | B5D51_RS05510 [WP_048513079_1] or B5D51_RS00370 [WP_048513249_1] or B5D51_RS11195 [WP_048514882_1] | -
3-hydroxyacyl-CoA dehydratase (3-hydroxyoctadecanoyl-CoA) | (S)-3-Hydroxyoctadecanoyl-CoA <=> H2O + Trans-Octadec-2-enoyl-CoA | cytosol | 4.2.1.134 | B5D51_RS05510 [WP_048513079_1] or B5D51_RS00370 [WP_048513249_1] or fabZ [WP_048513744_1] or B5D51_RS11195 [WP_048514882_1] | -
3-hydroxyacyl-CoA dehydrogenase (3-oxooctadecanoyl-CoA), peroxisomal | 3-Oxooctadecanoyl-CoA + H+ + NADH <=> (S)-3-Hydroxyoctadecanoyl-CoA + NAD+ | cytosol | 1.1.1.35 | - | -